Glycogen metabolism in Teladorsagia circumcincta

Class: Glycan biosynthesis. Proteins placed by automatic annotation (unreviewed entries).

Other members. Genes: TELCIR_20538 (A0A2G9TJ90), TELCIR_10747 (A0A2G9UB83), TELCIR_08089 (A0A2G9UIK0), TELCIR_08090 (A0A2G9UKQ5), TELCIR_07497 (A0A2G9ULN2), TELCIR_05857 (A0A2G9UPM4), TELCIR_03349 (A0A2G9UWM5), TELCIR_03348 (A0A2G9UWW1), TELCIR_01605 (A0A2G9V1F9)
